LPS lipid A biosynthesis in Clostridium manihotivorum

Class: Bacterial outer membrane biogenesis. Proteins placed by automatic annotation (unreviewed entries).

Member: glucosamine-1-phosphate N-acetyltransferase (EC 2.3.1.157); UDP-N-acetylglucosamine diphosphorylase (EC 2.7.7.23). Genes: glmU (C1I91_03045, A0A410DNW5)
  alpha-D-glucosamine 1-phosphate + acetyl-CoA = N-acetyl-alpha-D-glucosamine 1-phosphate + CoA + H(+) [RHEA:13725]
  N-acetyl-alpha-D-glucosamine 1-phosphate + UTP + H(+) = UDP-N-acetyl-alpha-D-glucosamine + diphosphate [RHEA:13509]
